Organism: Streptomyces calvus. Proteins placed by automatic annotation (unreviewed entries).

Sub-pathway: IMP from hypoxanthine
Step 1 of 1: hypoxanthine phosphoribosyltransferase (EC 2.4.2.8). Genes: hpt (CD934_16890, A0A514JS53)
  GMP + diphosphate = guanine + 5-phospho-alpha-D-ribose 1-diphosphate [RHEA:25424]
  IMP + diphosphate = hypoxanthine + 5-phospho-alpha-D-ribose 1-diphosphate [RHEA:17973]

Pathway: IMP biosynthesis via salvage pathway (purine metabolism) in Streptomyces calvus.
